Organism: Salix purpurea
Source: PlantRegMap (part 1 of 2)
Method: promoter scan with the factor's binding motif, no further support

Genes with the motif in their promoter (1554):
SapurV1A.0001s0330, SapurV1A.0001s1160, SapurV1A.0001s1360, SapurV1A.0001s1560, SapurV1A.0001s1870, SapurV1A.0001s1960, SapurV1A.0001s2160, SapurV1A.0001s2170, SapurV1A.0001s2720, SapurV1A.0001s2960, SapurV1A.0002s0180, SapurV1A.0002s0270, SapurV1A.0002s1190, SapurV1A.0002s1250, SapurV1A.0003s0510, SapurV1A.0003s0680, SapurV1A.0003s0700, SapurV1A.0003s0830, SapurV1A.0003s0970, SapurV1A.0004s0160, SapurV1A.0004s0880, SapurV1A.0004s1160, SapurV1A.0004s1290, SapurV1A.0004s1300, SapurV1A.0004s1320,
SapurV1A.0005s0230, SapurV1A.0005s0270, SapurV1A.0005s0630, SapurV1A.0005s1180, SapurV1A.0005s1330, SapurV1A.0006s0130, SapurV1A.0006s0140, SapurV1A.0006s0920, SapurV1A.0006s1180, SapurV1A.0007s0180, SapurV1A.0007s0360, SapurV1A.0007s0530, SapurV1A.0007s0560, SapurV1A.0007s0600, SapurV1A.0008s0520, SapurV1A.0008s0580, SapurV1A.0008s0970, SapurV1A.0009s0020, SapurV1A.0009s0440, SapurV1A.0009s0700, SapurV1A.0009s1050, SapurV1A.0009s1220, SapurV1A.0009s1230, SapurV1A.0009s1350, SapurV1A.0010s0210,
SapurV1A.0010s0470, SapurV1A.0010s0630, SapurV1A.0010s0690, SapurV1A.0010s0710, SapurV1A.0010s0780, SapurV1A.0010s0790, SapurV1A.0010s0800, SapurV1A.0010s0900, SapurV1A.0010s1010, SapurV1A.0011s0450, SapurV1A.0011s0500, SapurV1A.0011s0540, SapurV1A.0011s0740, SapurV1A.0011s0760, SapurV1A.0012s0290, SapurV1A.0012s0590, SapurV1A.0012s0720, SapurV1A.0013s0160, SapurV1A.0013s0410, SapurV1A.0013s0910, SapurV1A.0013s0960, SapurV1A.0013s1000, SapurV1A.0014s0310, SapurV1A.0014s0560, SapurV1A.0014s0600,
SapurV1A.0014s0680, SapurV1A.0014s0710, SapurV1A.0014s1270, SapurV1A.0015s0530, SapurV1A.0016s0130, SapurV1A.0016s0500, SapurV1A.0016s0750, SapurV1A.0016s0980, SapurV1A.0016s1110, SapurV1A.0016s1220, SapurV1A.0017s0920, SapurV1A.0017s1010, SapurV1A.0017s1120, SapurV1A.0018s0110, SapurV1A.0018s0270, SapurV1A.0018s0320, SapurV1A.0018s0470, SapurV1A.0019s0030, SapurV1A.0019s0770, SapurV1A.0019s0820, SapurV1A.0019s1050, SapurV1A.0019s1060, SapurV1A.0019s1140, SapurV1A.0020s0090, SapurV1A.0020s0180,
SapurV1A.0020s0240, SapurV1A.0020s0330, SapurV1A.0020s0430, SapurV1A.0020s0660, SapurV1A.0021s0270, SapurV1A.0021s0590, SapurV1A.0021s0630, SapurV1A.0021s0650, SapurV1A.0021s0660, SapurV1A.0021s0970, SapurV1A.0022s0700, SapurV1A.0023s0040, SapurV1A.0023s0100, SapurV1A.0023s0350, SapurV1A.0023s0910, SapurV1A.0023s0920, SapurV1A.0023s0990, SapurV1A.0024s0010, SapurV1A.0024s0050, SapurV1A.0024s0310, SapurV1A.0024s0490, SapurV1A.0024s0630, SapurV1A.0024s0740, SapurV1A.0024s0890, SapurV1A.0025s0020,
SapurV1A.0025s0780, SapurV1A.0026s0190, SapurV1A.0026s0330, SapurV1A.0027s0770, SapurV1A.0027s0870, SapurV1A.0027s0900, SapurV1A.0028s0170, SapurV1A.0028s0440, SapurV1A.0028s0460, SapurV1A.0029s0180, SapurV1A.0029s0310, SapurV1A.0029s0400, SapurV1A.0029s0590, SapurV1A.0030s0260, SapurV1A.0031s0050, SapurV1A.0031s0110, SapurV1A.0031s0300, SapurV1A.0031s0390, SapurV1A.0032s0190, SapurV1A.0032s0700, SapurV1A.0033s0380, SapurV1A.0034s0060, SapurV1A.0034s0250, SapurV1A.0034s0380, SapurV1A.0035s0090,
SapurV1A.0035s0420, SapurV1A.0035s0870, SapurV1A.0036s0280, SapurV1A.0036s0300, SapurV1A.0036s0380, SapurV1A.0036s0570, SapurV1A.0037s0030, SapurV1A.0037s0390, SapurV1A.0038s0280, SapurV1A.0038s0540, SapurV1A.0038s0660, SapurV1A.0039s0090, SapurV1A.0039s0500, SapurV1A.0039s0570, SapurV1A.0039s0620, SapurV1A.0039s0710, SapurV1A.0040s0110, SapurV1A.0040s0570, SapurV1A.0041s0160, SapurV1A.0042s0210, SapurV1A.0043s0270, SapurV1A.0043s0280, SapurV1A.0043s0300, SapurV1A.0043s0560, SapurV1A.0043s0590,
SapurV1A.0043s0830, SapurV1A.0044s0040, SapurV1A.0044s0280, SapurV1A.0045s0570, SapurV1A.0045s0710, SapurV1A.0045s0760, SapurV1A.0046s0200, SapurV1A.0047s0150, SapurV1A.0047s0260, SapurV1A.0047s0470, SapurV1A.0048s0120, SapurV1A.0048s0220, SapurV1A.0048s0660, SapurV1A.0048s0730, SapurV1A.0050s0410, SapurV1A.0050s0470, SapurV1A.0050s0500, SapurV1A.0051s0100, SapurV1A.0051s0480, SapurV1A.0052s0280, SapurV1A.0052s0770, SapurV1A.0053s0030, SapurV1A.0053s0070, SapurV1A.0053s0100, SapurV1A.0053s0200,
SapurV1A.0053s0290, SapurV1A.0053s0320, SapurV1A.0053s0420, SapurV1A.0053s0470, SapurV1A.0053s0820, SapurV1A.0054s0200, SapurV1A.0054s0270, SapurV1A.0054s0330, SapurV1A.0055s0170, SapurV1A.0056s0260, SapurV1A.0056s0660, SapurV1A.0056s0790, SapurV1A.0057s0380, SapurV1A.0057s0430, SapurV1A.0058s0250, SapurV1A.0058s0270, SapurV1A.0058s0640, SapurV1A.0059s0050, SapurV1A.0059s0160, SapurV1A.0059s0270, SapurV1A.0059s0360, SapurV1A.0059s0460, SapurV1A.0059s0660, SapurV1A.0060s0660, SapurV1A.0060s0720,
SapurV1A.0061s0020, SapurV1A.0061s0320, SapurV1A.0061s0570, SapurV1A.0062s0400, SapurV1A.0063s0400, SapurV1A.0063s0500, SapurV1A.0064s0120, SapurV1A.0064s0200, SapurV1A.0065s0050, SapurV1A.0065s0360, SapurV1A.0065s0480, SapurV1A.0065s0530, SapurV1A.0066s0010, SapurV1A.0066s0120, SapurV1A.0066s0370, SapurV1A.0067s0210, SapurV1A.0067s0540, SapurV1A.0068s0100, SapurV1A.0069s0410, SapurV1A.0070s0040, SapurV1A.0070s0180, SapurV1A.0070s0220, SapurV1A.0070s0920, SapurV1A.0071s0080, SapurV1A.0071s0240,
SapurV1A.0071s0410, SapurV1A.0071s0460, SapurV1A.0072s0010, SapurV1A.0072s0070, SapurV1A.0072s0240, SapurV1A.0072s0440, SapurV1A.0072s0450, SapurV1A.0072s0620, SapurV1A.0073s0030, SapurV1A.0073s0220, SapurV1A.0074s0080, SapurV1A.0075s0230, SapurV1A.0076s0250, SapurV1A.0076s0430, SapurV1A.0077s0040, SapurV1A.0077s0050, SapurV1A.0077s0100, SapurV1A.0077s0290, SapurV1A.0077s0410, SapurV1A.0077s0430, SapurV1A.0078s0050, SapurV1A.0078s0300, SapurV1A.0078s0410, SapurV1A.0079s0250, SapurV1A.0080s0100,
SapurV1A.0080s0310, SapurV1A.0080s0420, SapurV1A.0080s0470, SapurV1A.0081s0450, SapurV1A.0081s0610, SapurV1A.0081s0680, SapurV1A.0081s0720, SapurV1A.0081s0730, SapurV1A.0082s0070, SapurV1A.0082s0490, SapurV1A.0083s0460, SapurV1A.0083s0470, SapurV1A.0083s0520, SapurV1A.0084s0110, SapurV1A.0084s0510, SapurV1A.0085s0220, SapurV1A.0085s0310, SapurV1A.0086s0020, SapurV1A.0086s0090, SapurV1A.0086s0300, SapurV1A.0087s0220, SapurV1A.0087s0300, SapurV1A.0088s0250, SapurV1A.0089s0110, SapurV1A.0089s0360,
SapurV1A.0089s0500, SapurV1A.0089s0520, SapurV1A.0089s0630, SapurV1A.0090s0010, SapurV1A.0090s0100, SapurV1A.0090s0670, SapurV1A.0090s0710, SapurV1A.0091s0210, SapurV1A.0091s0380, SapurV1A.0092s0360, SapurV1A.0093s0340, SapurV1A.0093s0590, SapurV1A.0094s0260, SapurV1A.0095s0040, SapurV1A.0096s0290, SapurV1A.0096s0330, SapurV1A.0096s0370, SapurV1A.0096s0440, SapurV1A.0098s0110, SapurV1A.0098s0280, SapurV1A.0098s0500, SapurV1A.0099s0190, SapurV1A.0099s0270, SapurV1A.0099s0380, SapurV1A.0101s0090,
SapurV1A.0101s0220, SapurV1A.0101s0300, SapurV1A.0102s0070, SapurV1A.0104s0080, SapurV1A.0105s0350, SapurV1A.0106s0200, SapurV1A.0106s0210, SapurV1A.0106s0490, SapurV1A.0108s0030, SapurV1A.0108s0200, SapurV1A.0108s0230, SapurV1A.0112s0040, SapurV1A.0112s0070, SapurV1A.0113s0030, SapurV1A.0114s0020, SapurV1A.0114s0260, SapurV1A.0117s0030, SapurV1A.0117s0490, SapurV1A.0119s0120, SapurV1A.0119s0270, SapurV1A.0119s0330, SapurV1A.0120s0270, SapurV1A.0122s0400, SapurV1A.0122s0560, SapurV1A.0123s0220,
SapurV1A.0123s0400, SapurV1A.0124s0140, SapurV1A.0124s0300, SapurV1A.0124s0430, SapurV1A.0124s0500, SapurV1A.0125s0020, SapurV1A.0125s0060, SapurV1A.0125s0460, SapurV1A.0125s0600, SapurV1A.0125s0620, SapurV1A.0126s0090, SapurV1A.0126s0310, SapurV1A.0127s0220, SapurV1A.0127s0230, SapurV1A.0128s0010, SapurV1A.0128s0360, SapurV1A.0128s0380, SapurV1A.0128s0510, SapurV1A.0128s0540, SapurV1A.0130s0110, SapurV1A.0130s0210, SapurV1A.0130s0270, SapurV1A.0130s0410, SapurV1A.0130s0500, SapurV1A.0132s0020,
SapurV1A.0133s0230, SapurV1A.0133s0290, SapurV1A.0134s0180, SapurV1A.0134s0270, SapurV1A.0134s0430, SapurV1A.0135s0460, SapurV1A.0136s0010, SapurV1A.0136s0060, SapurV1A.0136s0430, SapurV1A.0137s0010, SapurV1A.0137s0120, SapurV1A.0137s0130, SapurV1A.0137s0190, SapurV1A.0139s0080, SapurV1A.0139s0410, SapurV1A.0140s0010, SapurV1A.0140s0070, SapurV1A.0140s0290, SapurV1A.0141s0020, SapurV1A.0141s0300, SapurV1A.0142s0310, SapurV1A.0142s0400, SapurV1A.0143s0090, SapurV1A.0144s0310, SapurV1A.0144s0320,
SapurV1A.0145s0310, SapurV1A.0145s0430, SapurV1A.0147s0210, SapurV1A.0147s0410, SapurV1A.0149s0180, SapurV1A.0149s0200, SapurV1A.0149s0570, SapurV1A.0151s0140, SapurV1A.0152s0050, SapurV1A.0152s0370, SapurV1A.0153s0150, SapurV1A.0153s0210, SapurV1A.0153s0230, SapurV1A.0153s0360, SapurV1A.0153s0420, SapurV1A.0153s0520, SapurV1A.0154s0130, SapurV1A.0154s0170, SapurV1A.0154s0230, SapurV1A.0154s0350, SapurV1A.0155s0360, SapurV1A.0155s0370, SapurV1A.0156s0020, SapurV1A.0156s0150, SapurV1A.0157s0150,
SapurV1A.0158s0430, SapurV1A.0158s0490, SapurV1A.0159s0300, SapurV1A.0159s0310, SapurV1A.0161s0010, SapurV1A.0161s0020, SapurV1A.0161s0040, SapurV1A.0163s0210, SapurV1A.0163s0290, SapurV1A.0163s0490, SapurV1A.0164s0040, SapurV1A.0164s0450, SapurV1A.0165s0120, SapurV1A.0166s0200, SapurV1A.0166s0230, SapurV1A.0166s0290, SapurV1A.0166s0380, SapurV1A.0166s0390, SapurV1A.0168s0030, SapurV1A.0168s0050, SapurV1A.0168s0210, SapurV1A.0169s0030, SapurV1A.0169s0050, SapurV1A.0169s0240, SapurV1A.0170s0130,
SapurV1A.0171s0100, SapurV1A.0171s0290, SapurV1A.0171s0340, SapurV1A.0171s0350, SapurV1A.0171s0410, SapurV1A.0173s0010, SapurV1A.0173s0240, SapurV1A.0174s0220, SapurV1A.0175s0010, SapurV1A.0176s0380, SapurV1A.0177s0200, SapurV1A.0180s0150, SapurV1A.0180s0360, SapurV1A.0180s0370, SapurV1A.0181s0200, SapurV1A.0182s0090, SapurV1A.0182s0230, SapurV1A.0183s0220, SapurV1A.0184s0330, SapurV1A.0184s0430, SapurV1A.0186s0060, SapurV1A.0186s0120, SapurV1A.0186s0140, SapurV1A.0186s0230, SapurV1A.0186s0250,
SapurV1A.0186s0440, SapurV1A.0187s0070, SapurV1A.0187s0140, SapurV1A.0187s0170, SapurV1A.0187s0360, SapurV1A.0188s0310, SapurV1A.0188s0540, SapurV1A.0190s0100, SapurV1A.0190s0110, SapurV1A.0190s0120, SapurV1A.0190s0220, SapurV1A.0191s0170, SapurV1A.0192s0280, SapurV1A.0193s0080, SapurV1A.0195s0280, SapurV1A.0196s0240, SapurV1A.0196s0400, SapurV1A.0197s0020, SapurV1A.0197s0150, SapurV1A.0197s0200, SapurV1A.0198s0020, SapurV1A.0198s0140, SapurV1A.0199s0030, SapurV1A.0199s0230, SapurV1A.0200s0410,
SapurV1A.0201s0060, SapurV1A.0201s0070, SapurV1A.0202s0040, SapurV1A.0202s0400, SapurV1A.0203s0040, SapurV1A.0203s0260, SapurV1A.0203s0290, SapurV1A.0204s0170, SapurV1A.0205s0040, SapurV1A.0205s0210, SapurV1A.0206s0310, SapurV1A.0206s0410, SapurV1A.0208s0010, SapurV1A.0208s0170, SapurV1A.0209s0180, SapurV1A.0210s0040, SapurV1A.0210s0170, SapurV1A.0210s0240, SapurV1A.0211s0110, SapurV1A.0213s0030, SapurV1A.0213s0250, SapurV1A.0213s0320, SapurV1A.0214s0430, SapurV1A.0215s0310, SapurV1A.0215s0440,
SapurV1A.0216s0280, SapurV1A.0216s0370, SapurV1A.0217s0110, SapurV1A.0218s0310, SapurV1A.0218s0470, SapurV1A.0218s0480, SapurV1A.0219s0030, SapurV1A.0220s0180, SapurV1A.0220s0190, SapurV1A.0220s0510, SapurV1A.0220s0520, SapurV1A.0221s0160, SapurV1A.0221s0200, SapurV1A.0222s0090, SapurV1A.0223s0140, SapurV1A.0223s0150, SapurV1A.0225s0130, SapurV1A.0226s0110, SapurV1A.0226s0130, SapurV1A.0227s0220, SapurV1A.0228s0180, SapurV1A.0228s0350, SapurV1A.0229s0040, SapurV1A.0230s0320, SapurV1A.0231s0030,
SapurV1A.0231s0100, SapurV1A.0232s0110, SapurV1A.0233s0250, SapurV1A.0233s0390, SapurV1A.0234s0020, SapurV1A.0235s0070, SapurV1A.0235s0180, SapurV1A.0237s0410, SapurV1A.0238s0130, SapurV1A.0239s0210, SapurV1A.0239s0260, SapurV1A.0239s0380, SapurV1A.0240s0070, SapurV1A.0243s0070, SapurV1A.0243s0150, SapurV1A.0243s0260, SapurV1A.0243s0460, SapurV1A.0244s0230, SapurV1A.0245s0170, SapurV1A.0246s0170, SapurV1A.0246s0190, SapurV1A.0248s0390, SapurV1A.0250s0060, SapurV1A.0250s0110, SapurV1A.0250s0260,
SapurV1A.0252s0170, SapurV1A.0252s0410, SapurV1A.0252s0420, SapurV1A.0252s0430, SapurV1A.0253s0230, SapurV1A.0254s0090, SapurV1A.0254s0210, SapurV1A.0254s0240, SapurV1A.0255s0150, SapurV1A.0255s0210, SapurV1A.0256s0040, SapurV1A.0256s0050, SapurV1A.0257s0070, SapurV1A.0258s0260, SapurV1A.0258s0300, SapurV1A.0259s0060, SapurV1A.0261s0220, SapurV1A.0262s0150, SapurV1A.0264s0030, SapurV1A.0264s0290, SapurV1A.0264s0450, SapurV1A.0266s0100, SapurV1A.0266s0200, SapurV1A.0266s0220, SapurV1A.0266s0280,
SapurV1A.0266s0290, SapurV1A.0267s0150, SapurV1A.0268s0080, SapurV1A.0270s0220, SapurV1A.0271s0020, SapurV1A.0271s0290, SapurV1A.0272s0190, SapurV1A.0274s0170, SapurV1A.0274s0220, SapurV1A.0275s0090, SapurV1A.0275s0170, SapurV1A.0276s0120, SapurV1A.0277s0020, SapurV1A.0277s0040, SapurV1A.0277s0050, SapurV1A.0277s0170, SapurV1A.0279s0060, SapurV1A.0281s0070, SapurV1A.0281s0230, SapurV1A.0281s0270, SapurV1A.0282s0130, SapurV1A.0282s0290, SapurV1A.0283s0040, SapurV1A.0283s0270, SapurV1A.0285s0070,
SapurV1A.0286s0090, SapurV1A.0287s0100, SapurV1A.0288s0090, SapurV1A.0289s0210, SapurV1A.0289s0260, SapurV1A.0289s0330, SapurV1A.0290s0040, SapurV1A.0295s0100, SapurV1A.0295s0180, SapurV1A.0295s0190, SapurV1A.0295s0280, SapurV1A.0298s0220, SapurV1A.0299s0280, SapurV1A.0302s0200, SapurV1A.0305s0070, SapurV1A.0305s0130, SapurV1A.0306s0360, SapurV1A.0307s0110, SapurV1A.0307s0160, SapurV1A.0307s0180, SapurV1A.0309s0090, SapurV1A.0309s0250, SapurV1A.0310s0050, SapurV1A.0310s0180, SapurV1A.0311s0290,
SapurV1A.0312s0030, SapurV1A.0312s0060, SapurV1A.0312s0230, SapurV1A.0314s0030, SapurV1A.0316s0120, SapurV1A.0316s0160, SapurV1A.0317s0070, SapurV1A.0319s0020, SapurV1A.0320s0140, SapurV1A.0321s0310, SapurV1A.0324s0250, SapurV1A.0325s0050, SapurV1A.0325s0150, SapurV1A.0325s0160, SapurV1A.0326s0050, SapurV1A.0326s0350, SapurV1A.0326s0360, SapurV1A.0327s0100, SapurV1A.0330s0100, SapurV1A.0330s0180, SapurV1A.0331s0200, SapurV1A.0332s0090, SapurV1A.0338s0330, SapurV1A.0339s0020, SapurV1A.0341s0010,
SapurV1A.0341s0040, SapurV1A.0341s0110, SapurV1A.0342s0030, SapurV1A.0344s0310, SapurV1A.0345s0010, SapurV1A.0345s0180, SapurV1A.0345s0220, SapurV1A.0346s0020, SapurV1A.0346s0030, SapurV1A.0346s0050, SapurV1A.0347s0240, SapurV1A.0348s0080, SapurV1A.0348s0120, SapurV1A.0348s0130, SapurV1A.0348s0180, SapurV1A.0348s0220, SapurV1A.0352s0090, SapurV1A.0352s0110, SapurV1A.0352s0170, SapurV1A.0354s0050, SapurV1A.0354s0170, SapurV1A.0354s0210, SapurV1A.0354s0240, SapurV1A.0356s0090, SapurV1A.0356s0200,
SapurV1A.0356s0260, SapurV1A.0356s0330, SapurV1A.0357s0170, SapurV1A.0358s0080, SapurV1A.0360s0190, SapurV1A.0361s0170, SapurV1A.0361s0190, SapurV1A.0361s0260, SapurV1A.0362s0020, SapurV1A.0362s0150, SapurV1A.0363s0160, SapurV1A.0364s0090, SapurV1A.0365s0020, SapurV1A.0366s0080, SapurV1A.0366s0110, SapurV1A.0367s0060, SapurV1A.0367s0140, SapurV1A.0367s0360, SapurV1A.0368s0390, SapurV1A.0371s0240, SapurV1A.0373s0010, SapurV1A.0374s0310, SapurV1A.0376s0120, SapurV1A.0376s0160, SapurV1A.0376s0240,
SapurV1A.0377s0030, SapurV1A.0377s0140, SapurV1A.0379s0300, SapurV1A.0379s0310, SapurV1A.0381s0170, SapurV1A.0383s0060, SapurV1A.0383s0070, SapurV1A.0384s0150, SapurV1A.0384s0290, SapurV1A.0385s0100, SapurV1A.0386s0130, SapurV1A.0386s0150, SapurV1A.0388s0210, SapurV1A.0388s0220, SapurV1A.0391s0200, SapurV1A.0391s0220, SapurV1A.0391s0240, SapurV1A.0394s0280, SapurV1A.0395s0190, SapurV1A.0396s0180, SapurV1A.0397s0200, SapurV1A.0398s0030, SapurV1A.0398s0280, SapurV1A.0398s0300, SapurV1A.0401s0060,
SapurV1A.0401s0170, SapurV1A.0401s0180, SapurV1A.0401s0190, SapurV1A.0401s0200, SapurV1A.0402s0140, SapurV1A.0403s0020, SapurV1A.0403s0070, SapurV1A.0403s0110, SapurV1A.0403s0200, SapurV1A.0404s0060, SapurV1A.0406s0040, SapurV1A.0407s0040, SapurV1A.0407s0070, SapurV1A.0407s0120, SapurV1A.0415s0160, SapurV1A.0415s0220, SapurV1A.0416s0140, SapurV1A.0416s0150, SapurV1A.0418s0100, SapurV1A.0418s0110, SapurV1A.0418s0330, SapurV1A.0418s0340, SapurV1A.0418s0350, SapurV1A.0419s0270, SapurV1A.0420s0190,
SapurV1A.0421s0090, SapurV1A.0423s0040, SapurV1A.0423s0120, SapurV1A.0426s0030, SapurV1A.0427s0080, SapurV1A.0430s0010, SapurV1A.0430s0100, SapurV1A.0432s0140, SapurV1A.0432s0240, SapurV1A.0436s0040, SapurV1A.0437s0010, SapurV1A.0437s0060, SapurV1A.0438s0060, SapurV1A.0442s0290, SapurV1A.0444s0070, SapurV1A.0446s0170, SapurV1A.0447s0020, SapurV1A.0449s0070, SapurV1A.0449s0160, SapurV1A.0450s0100, SapurV1A.0453s0010, SapurV1A.0453s0020, SapurV1A.0453s0100, SapurV1A.0456s0040, SapurV1A.0456s0090

Regulon: SapurV1A.0021s0980 targets
